Organism: Conidiobolus coronatus NRRL 28638. Proteins placed by automatic annotation (unreviewed entries).

Sub-pathway: acetoacetate and fumarate from L-phenylalanine
Step 6 of 6: fumarylacetoacetase (EC 3.7.1.2). Genes: CONCODRAFT_79643 (A0A137P1D4)
  4-fumarylacetoacetate + H2O = acetoacetate + fumarate + H(+) [RHEA:10244]

Not placed at a step:
Other members. Genes: CONCODRAFT_86291 (A0A137P1C2), CONCODRAFT_76579 (A0A137PJC6)

Pathway: L-phenylalanine degradation (amino-acid degradation) in Conidiobolus coronatus NRRL 28638.
